Organism: Sequoiadendron giganteum
Source: MapMan bin assignment (PLAZA 5.0)

Genes assigned to this bin (2):
- SEGI_02411
- SEGI_30975

MapMan bin: RNA processing > messenger ribonucleoparticle (mRNP) export > TREX/THO mRNP trafficking complex > THO subcomplex > component THOC5
Identifier: 16.10.1.1.4
Parent bin: RNA processing > messenger ribonucleoparticle (mRNP) export > TREX/THO mRNP trafficking complex > THO subcomplex
